A KEGG organism pathway
Organism: Candidatus Rhodoluna planktonica (Prokaryotes > Bacteria > Actinomycetota > Rhodoluna)
Derived from the reference map by orthology, which does not show that the pathway is active here.

## Reactions
O-Succinyl-L-homoserine + Hydrogen sulfide => Succinate + L-Homocysteine. O-Succinyl-L-homoserine + Hydrogen sulfide <=> L-Homocysteine + Succinate (R01288, EC 2.5.1.48). Catalysed by cystathionine gamma-synthase: A4Z71_01030.
Thiosulfate => Sulfite. Thiosulfate + Cyanide ion <=> Sulfite + Thiocyanate (R01931, EC 2.8.1.1). Catalysed by thiosulfate/3-mercaptopyruvate sulfurtransferase: A4Z71_03355; thiosulfate sulfurtransferase: A4Z71_05125.
L-Homoserine => O-Succinyl-L-homoserine. Succinyl-CoA + L-Homoserine <=> CoA + O-Succinyl-L-homoserine (R01777, EC 2.3.1.46). Catalysed by homoserine O-acetyltransferase/O-succinyltransferase: A4Z71_02130.

## Other genes on the map
A4Z71_01460: hypothetical protein [K15553]
A4Z71_01465: ABC transporter permease [K15554]
A4Z71_01455: hypothetical protein [K15555; EC 7.6.2.14]

Name of this pathway: Sulfur metabolism - Candidatus Rhodoluna planktonica
KEGG pathway rpla00920
Class: Metabolism > Energy metabolism

Sulfur is an essential element for life and the metabolism of organic sulfur compounds plays an important role in the global sulfur cycle. Sulfur occurs in various oxidation states ranging from +6 in sulfate to -2 in sulfide (H2S). Sulfate reduction can occur in both an energy consuming assimilatory pathway and an energy producing dissimilatory pathway. The assimilatory pathway, which is found in a wide range of organisms, produces reduced sulfur compounds for the biosynthesis of S-containing amino acids and does not lead to direct excretion of sulfide. In the dissimilatory pathway, which is restricted to obligatory anaerobic bacterial and archaeal lineages, sulfate (or sulfur) is the terminal electron acceptor of the respiratory chain producing large quantities of inorganic sulfide. Both pathways start from the activation of sulfate by reaction with ATP to form adenylyl sulfate (APS). In the assimilatory pathway APS is converted to 3'-phosphoadenylyl sulfate (PAPS) and then reduced to sulfite, and sulfite is further reduced to sulfide by the assimilatory sulfite reductase. In the dissimilatory pathway APS is directly reduced to sulfite, and sulfite is further reduced to sulfide by the dissimilatory sulfite reductase. The capacity for oxidation of sulfur is quite widespread among bacteria and archaea, comprising phototrophs and chemolithoautotrophs. The SOX (sulfur-oxidation) system is a well-known sulfur oxidation pathway and is found in both photosynthetic and non-photosynthetic sulfur-oxidizing bacteria. Green sulfur bacteria and purple sulfur bacteria carry out anoxygenic photosynthesis with reduced sulfur compounds such as sulfide and elemental sulfur, as well as thiosulfate (in some species with the SOX system), as the electron donor for photoautotrophic growth. In some chemolithoautotrophic sulfur oxidizers (such as Thiobacillus denitrificans), it has been suggested that dissimilatory sulfur reduction enzymes operate in the reverse direction, forming a sulfur oxidation pathway from sulfite to APS and then to sulfate.
